Carnitine metabolism in Halomonas halmophila

Class: Amine and polyamine metabolism. Proteins placed by automatic annotation (unreviewed entries).

Member: carnitine 3-dehydrogenase (EC 1.1.1.108). Genes: lcdH (HHA01_21350, A0A4Y4F7S0)
  carnitine + NAD(+) = 3-dehydrocarnitine + NADH + H(+) [RHEA:19265]
